beta-Alanine metabolism - Parazoarcus communis
KEGG pathway acom00410
Organism: Parazoarcus communis (Prokaryotes > Bacteria > Betaproteobacteria > Parazoarcus)
Projected from a reference pathway through KEGG orthologs, so not all of it need apply to this organism.
Class: Metabolism > Metabolism of other amino acids

[Reactions]
- Propanoyl-CoA <=> Propenoyl-CoA. Electron-transferring flavoprotein + Propanoyl-CoA <=> Reduced electron-transferring flavoprotein + Propenoyl-CoA (R04432, EC 1.3.8.1). Catalysed by butyryl-CoA dehydrogenase: CEW83_16895.
- Propenoyl-CoA <=> 3-Hydroxypropionyl-CoA. 3-Hydroxypropionyl-CoA <=> Propenoyl-CoA + H2O (R03045, EC 4.2.1.17). Catalysed by enoyl-CoA hydratase: CEW83_03880, CEW83_10955; 3-hydroxyacyl-CoA dehydrogenase / enoyl-CoA hydratase / 3-hydroxybutyryl-CoA epimerase: CEW83_12640.
- 3-Oxopropanoate => Acetyl-CoA. 3-Oxopropanoate + CoA + NAD+ <=> Acetyl-CoA + CO2 + NADH + H+ (R00705, EC 1.2.1.18, 1.2.1.27). Catalysed by malonate-semialdehyde dehydrogenase (acetylating) / methylmalonate-semialdehyde dehydrogenase: mmsA (CEW83_00890).
- 3-Oxopropanoate => Acetyl-CoA. 3-Oxopropanoate + CoA + NADP+ <=> Acetyl-CoA + CO2 + NADPH + H+ (R00706, EC 1.2.1.18). Catalysed by malonate-semialdehyde dehydrogenase (acetylating) / methylmalonate-semialdehyde dehydrogenase: mmsA.
- 3-Oxopropanoate <=> beta-Alanine. L-Alanine + 3-Oxopropanoate <=> Pyruvate + beta-Alanine (R00907, EC 2.6.1.18). Catalysed by beta-alanine--pyruvate transaminase: CEW83_00885.
- beta-Alanine => Pantothenate. ATP + (R)-Pantoate + beta-Alanine <=> AMP + Diphosphate + Pantothenate (R02473, EC 6.3.2.1). Catalysed by pantoate--beta-alanine ligase: CEW83_09735.
- Malonyl-CoA => Acetyl-CoA. Malonyl-CoA <=> Acetyl-CoA + CO2 (R00233, EC 4.1.1.9). Catalysed by malonyl-CoA decarboxylase: CEW83_18250.
- 3-Ureidopropionate <=> beta-Alanine. 3-Ureidopropionate + H2O <=> beta-Alanine + CO2 + Ammonia (R00905, EC 3.5.1.6). Catalysed by beta-ureidopropionase / N-carbamoyl-L-amino-acid hydrolase: CEW83_00895, CEW83_16300.
- 3-Aminopropanal => beta-Alanine. 3-Aminopropanal + NAD+ + H2O <=> beta-Alanine + NADH + H+ (R00904, EC 1.2.1.3). Catalysed by aldehyde dehydrogenase (NAD+): CEW83_06495.
- 4-Aminobutyraldehyde => 4-Aminobutanoate. 4-Aminobutyraldehyde + NAD+ + H2O <=> 4-Aminobutanoate + NADH + H+ (R02549, EC 1.2.1.3). Catalysed by aldehyde dehydrogenase (NAD+): CEW83_06495.

[Compounds on the reference map, across all species]
Acetyl-CoA; L-Aspartate; Malonyl-CoA; beta-Alanine; Propanoyl-CoA; Uracil; L-Histidine; 3-Oxopropanoate; Spermidine; 4-Aminobutanoate; Malonate; Carnosine; 5,6-Dihydrouracil; 4-Aminobutyraldehyde; Spermine; Propynoate; Pantothenate; Propenoyl-CoA; 1,3-Diaminopropane; 3-Hydroxypropanoate; N-Acetyl-beta-alanine; beta-Alanyl-N(pi)-methyl-L-histidine; beta-Alanyl-CoA; 3-Ureidopropionate; D-4'-Phosphopantothenate; Quinolinate; beta-Alanyl-L-arginine; beta-Alanyl-L-lysine; 3-Aminopropanal; 3-Hydroxypropionyl-CoA; beta-Nitropropanoate; 3-Aminopropiononitrile

[Related pathways]
- Fatty acid biosynthesis; Pyrimidine metabolism; Alanine, aspartate and glutamate metabolism; Arginine and proline metabolism; Cyanoamino acid metabolism; Propanoate metabolism; Pantothenate and CoA biosynthesis
